Hexose metabolism in Buttiauxella noackiae ATCC 51607

Class: Carbohydrate metabolism. Proteins placed by automatic annotation (unreviewed entries).

Member: aldose 1-epimerase (EC 5.1.3.3). Genes: M979_2162 (A0A1B7HPB6)
  alpha-D-glucose = beta-D-glucose [RHEA:10264]
